Fatty acid beta-oxidation in Aeromicrobium chenweiae

Class: Lipid metabolism. Proteins placed by automatic annotation (unreviewed entries).

Member: 3-hydroxyacyl-CoA dehydrogenase (EC 1.1.1.35). Genes: C3E78_17675 (A0A2S0WRA7)
  a (3S)-3-hydroxyacyl-CoA + NAD(+) = a 3-oxoacyl-CoA + NADH + H(+) [RHEA:22432]
